Pyruvate oxidation in Kovacikia minuta CCNUW1

Genome GCF_020091585.1 (Cyanobacteriota); 3 of 10 orthologous groups present.

- AcoB, Pyruvate/2-oxoglutarate/acetoin dehydrogenase complex, dehydrogenase (E1) component, beta subunit (COG0022; EC 1.2.4.1): K9N68_RS16100 (WP_224345248.1, 327 aa), K9N68_RS31455 (WP_254721784.1, 106 aa), K9N68_RS31460 (WP_224342087.1, 597 aa)
  N(6)-[(R)-lipoyl]-L-lysyl-[protein] + pyruvate + H(+) = N(6)-[(R)-S(8)-acetyldihydrolipoyl]-L-lysyl-[protein] + CO2
- AcoA, TPP-dependent pyruvate or acetoin dehydrogenase subunit alpha (COG1071; EC 1.2.4.1): K9N68_RS03135 (WP_224343067.1, 344 aa), K9N68_RS31460 (WP_224342087.1, 597 aa)
  N(6)-[(R)-lipoyl]-L-lysyl-[protein] + pyruvate + H(+) = N(6)-[(R)-S(8)-acetyldihydrolipoyl]-L-lysyl-[protein] + CO2
- PflD, Pyruvate-formate lyase (COG1882; EC 2.3.1.54): K9N68_RS36220 (WP_224346594.1, 744 aa)
  formate + acetyl-CoA = pyruvate + CoA
Not found in this genome: AceF (COG0508), PorA (COG0674), PorB (COG1013), PorG (COG1014), PorD (COG1144), AceE (COG2609), PDC1 (COG3961)
